# Mismatch repair - Mycoplasmopsis caviae
KEGG pathway mcav03430
Organism: Mycoplasmopsis caviae (Prokaryotes > Bacteria > Mycoplasmatota > Mycoplasmopsis)
Genes are placed on KEGG's reference pathway by orthology. The organism may not use every step.
Only part of this genome's gene assignments is listed here.
Class: Genetic Information Processing > Replication and repair

DNA mismatch repair (MMR) is a highly conserved biological pathway that plays a key role in maintaining genomic stability. MMR corrects DNA mismatches generated during DNA replication, thereby preventing mutations from becoming permanent in dividing cells. MMR also suppresses homologous recombination and was recently shown to play a role in DNA damage signaling. Defects in MMR are associated with genome-wide instability, predisposition to certain types of cancer including HNPCC, resistance to certain chemotherapeutic agents, and abnormalities in meiosis and sterility in mammalian systems. The Escherichia coli MMR pathway has been extensively studied and is well characterized. In E. coli, the mismatch-activated MutS-MutL-ATP complex licenses MutH to incise the nearest unmethylated GATC sequence. UvrD and an exonuclease generate a gap. This gap is filled by pol III and DNA ligase. The GATC sites are then methylated by Dam. Several human MMR proteins have been identified based on their homology to E. coli MMR proteins. These include human homologs of MutS and MutL. Although E. coli MutS and MutL proteins are homodimers, human MutS and MutL homologs are heterodimers. The role of hemimethylated dGATC sites as a signal for strand discrimination is not conserved from E. coli to human. Human MMR is presumed to be nick-directed in vivo, and is thought to discriminate daughter and template strands using a strand-specific nick.

## Genes
- ligA (NPA07_02280): DNA ligase (NAD+) [K01972; EC 6.5.1.2]
- dnaE (NPA07_01420): DNA polymerase III subunit alpha [K02337; EC 2.7.7.7]
- dnaN (NPA07_00010): DNA polymerase III subunit beta [K02338; EC 2.7.7.7]
- dnaX (NPA07_00740): DNA polymerase III subunit gamma/tau [K02343; EC 2.7.7.7]
